EMBL GEMs Sulfitobacter pseudonitzschiae SMR1: genome-scale metabolic model of Sulfitobacter pseudonitzschiae SMR1
Built automatically with CarveMe from the RefSeq genome (Machado et al. 2018, PMID 30192979).

The model has 1726 reactions, 1233 metabolites and 977 genes. Metabolites by compartment: cytosol 893, periplasm 191, extracellular space 149.
The model file names no subsystems; reactions are grouped by the subsystem or pathway that their identifiers have in BiGG, VMH, KEGG or MetaCyc, so a group may be only a fragment of its pathway.

Subsystems (reactions, genes):
- Exchange and demand reactions: 150, 0
- Cofactor and Prosthetic Group Biosynthesis: 133, 117
- Cell Envelope Biosynthesis: 125, 50
- Glycerophospholipid metabolism: 118, 19
- Transport, Inner Membrane: 106, 87
- Nucleotide Salvage Pathway: 105, 63
- Alternate Carbon Metabolism: 99, 106
- Transport, Outer Membrane Porin: 68, 6
- Transport: 62, 72
- Membrane Lipid Metabolism: 61, 45
- Arginine and proline metabolism: 38, 41
- Inorganic Ion Transport and Metabolism: 29, 26
- Murein Recycling: 28, 24
- Transport, extracellular: 25, 19
- PHAs Metabolism: 24, 2
- Purine and Pyrimidine Biosynthesis: 22, 23
- Reactions with no subsystem: 21, 15
- Valine, leucine, and isoleucine metabolism: 19, 20
- Methionine Metabolism: 19, 16
- Tyrosine, Tryptophan, and Phenylalanine Metabolism: 19, 28
- Transport, Outer Membrane: 18, 6
- Oxidative Phosphorylation: 18, 25
- Glycolysis / Gluconeogenesis: 18, 22
- Lipopolysaccharide Biosynthesis / Recycling: 17, 14
- Lysine metabolism: 16, 12
- Histidine metabolism: 16, 20
- Folate Metabolism: 14, 19
- Amino acids and related molecules: 14, 9
- Pyruvate metabolism: 13, 19
- Threonine and Lysine Metabolism: 13, 15
- Pentose phosphate pathway: 13, 14
- Glycine and Serine Metabolism: 11, 12
- Murein Biosynthesis: 11, 10
- Aromatic Compounds Degradation, B Ketoadipate pathway: 10, 12
- Cysteine Metabolism: 10, 14
- Membrane Metabolism: 10, 1
- Citric Acid Cycle: 9, 9
- 4 hydroxyphenylacetate catabolism: 8, 5
- Nucleotides and nucleic acids: 7, 6
- Aromatic Compound degradation: 7, 5
- Carbohydrates and related molecules: 7, 5
- Nitrogen metabolism: 7, 8
- Valine, leucine and isoleucine degradation: 7, 8
- Tyrosine metabolism: 6, 6
- Lipids: 6, 10
- Vitamins and Cofactor Biosynthesis: 6, 4
- Alanine and Aspartate Metabolism: 6, 12
- Central Metabolism: 6, 11
- Sulfur metabolism: 5, 2
- Methylglyoxal Metabolism: 5, 6
- Fatty Acid Metabolism: 5, 1
- Anaplerotic Reactions: 5, 7
- NAD Metabolism: 5, 4
- Aromatic Compounds Degradation, Toluene Pathway: 4, 2
- Amino Acid Metabolism: 4, 5
- Fatty acid activation: 4, 5
- Fatty acid synthesis: 4, 6
- Glutamate metabolism: 4, 9
- Glycine, serine, alanine, and threonine metabolism: 4, 4
- Fatty Acid Degradation: 3, 7
- Riboflavin metabolism: 3, 4
- Propanoate metabolism: 3, 5
- Butanoate metabolism: 3, 1
- Lysine biosynthesis: 3, 2
- TCA cycle: 3, 5
- Glycerolipid metabolism: 3, 6
- Other Amino Acid Metabolism: 3, 5
- Folate biosynthesis: 3, 1
- Pyrimidine catabolism: 3, 3
- Polyprenyl Metabolism: 3, 2
- Glyoxylate and dicarboxylate metabolism: 3, 7
- Nucleotide Metabolism: 2, 2
- Nucleotides: 2, 2
- 1 2 Propanediol Catabolism: 2, 2
- Redox Metabolism: 2, 4
- Purine metabolism: 2, 2
- Glycine, serine and threonine metabolism: 2, 2
- Alternate Carbon and Nitrogen source, Amines and Polyamines Metabolism: 2, 2
- Glycerolipid Synthesis: 2, 1
- Fructose and mannose metabolism: 2, 2
- Galactose metabolism: 2, 0
- Glyoxylate Metabolism: 2, 5
- Glutathione metabolism: 2, 3
- Biomass and maintenance functions: 2, 4
- Respiration: 2, 2
- Pentose and glucuronate interconversions: 2, 1
- Benzoate degradation: 1, 2
- Urea cycle and metabolism of amino groups: 1, 1
- Carbohydrate Metabolism: 1, 0
- Purine metabolism (De novo): 1, 2
- IMP Biosynthesis: 1, 2
- Stickland Reaction: 1, 1
- ATP-driven transport: 1, 3
- Starch and sucrose metabolism: 1, 1
- Cellulose Metabolism: 1, 0
- Other function: 1, 1
- Phenylacetyl-CoA pathway: 1, 3
- Methane metabolism: 1, 3
- Glycolysis: 1, 0
- Putative Transporters: 1, 0
- One carbon pool by folate: 1, 2
- Calvin cycle/Pentose phosphate pathway: 1, 1
- Terpenoid backbone biosynthesis: 1, 2
- Fatty acid elongation: 1, 6
- Channel-type facilitator: 1, 4
- Inositol phosphate metabolism: 1, 2
- Inositol Metabolism: 1, 1
- Energy Metabolism: 1, 1
- Other: 1, 0
- Aromatic Acid Breakdown: 1, 1
- Phenylalanine metabolism: 1, 5
- Vitamin B6 metabolism: 1, 1
- Pyridoxine Metabolism: 1, 1
- Cofactor Metabolism: 1, 0
- Alanine, aspartate and glutamate metabolism: 1, 2
- Oxidoreduction of electron transfer metabolites: 1, 1
- SUCC transport: 1, 1
- Cofactor and Prosthetic Group Metabolism: 1, 2
- Pyrimidine metabolism: 1, 1
- Thiamine metabolism: 1, 1
- Tryptophan metabolism: 1, 5
- Transport, ABC system: 1, 5

Biomass reaction Biomass reaction: 0.000215957 10-Formyltetrahydrofolate + 0.497466 L-Alanine + 0.000215957 S-Adenosyl-L-methionine + 0.286451 L-Arginine + 0.233442 L-Asparagine + 0.233442 L-Aspartate + 52.4155 ATP + 0.00504062 Calcium + 0.00504062 Chloride + 0.000557809 Coenzyme A + 9.68419e-05 Co2+ + 0.129292 CTP + 0.000686609 Cu2+ + 0.0886878 L-Cysteine + 0.0253397 DATP + 0.0261638 DCTP + 0.0261638 DGTP + 0.0253397 DTTP + 0.000215957 Flavin adenine dinucleotide oxidized + 0.00650293 Fe2+ + 0.00756142 Fe3+ + 0.254849 L-Glutamine + 0.254849 L-Glutamate + 0.59329 Glycine + 0.208303 GTP + 47.0666 H2O + 0.0917461 L-Histidine + 0.281354 L-Isoleucine + 0.189029 Potassium + 0.436303 L-Leucine + 0.332324 L-Lysine + 0.148832 L-Methionine + 0.00840103 Magnesium + 0.000215957 5,10-Methylenetetrahydrofolate + 0.000669178 Mn2+ + 9.68419e-05 Menaquinol 8 + 0.00177318 Nicotinamide adenine dinucleotide + 0.000432883 Nicotinamide adenine dinucleotide phosphate + 0.179414 L-Phenylalanine + 0.214074 L-Proline + 0.000215957 Pyridoxal 5'-phosphate + 0.000215957 Riboflavin + 0.208977 L-Serine + 0.004201 Sulfate + 0.000215957 5,6,7,8-Tetrahydrofolate + 0.000215957 Thiamine diphosphate + 0.245675 L-Threonine + 0.0550478 L-Tryptophan + 0.133541 L-Tyrosine + 0.0968419 Undecaprenyl-diphospho-N-acetylmuramoyl-(N-acetylglucosamine)-L-ala-D-glu-meso-2,6-diaminopimeloyl-D-ala-D-ala + 0.139553 UTP + 0.409798 L-Valine + 0.000330231 Zinc => 52.2462 ADP + 52.2462 H+ + 52.242 Phosphate + 0.749462 Diphosphate